Organism: Streptococcus criceti HS-6. Proteins placed by automatic annotation (unreviewed entries).

Sub-pathway: (S)-tetrahydrodipicolinate from L-aspartate
Step 1 of 4: aspartate kinase (EC 2.7.2.4). Genes: STRCR_0095 (G5JMY0)
  L-aspartate + ATP = 4-phospho-L-aspartate + ADP [RHEA:23776]
Step 2 of 4: aspartate-semialdehyde dehydrogenase (EC 1.2.1.11). Genes: asd (STRCR_1322, G5JMZ0)
  L-aspartate 4-semialdehyde + phosphate + NADP(+) = 4-phospho-L-aspartate + NADPH + H(+) [RHEA:24284]
Step 3 of 4: 4-hydroxy-tetrahydrodipicolinate synthase (EC 4.3.3.7). Genes: dapA (STRCR_1323, G5JMZ1)
  L-aspartate 4-semialdehyde + pyruvate = (2S,4S)-4-hydroxy-2,3,4,5-tetrahydrodipicolinate + H2O + H(+) [RHEA:34171]
Step 4 of 4: 4-hydroxy-tetrahydrodipicolinate reductase (EC 1.17.1.8). Genes: dapB (STRCR_1669, G5JPT6)
  (S)-2,3,4,5-tetrahydrodipicolinate + NADP(+) + H2O = (2S,4S)-4-hydroxy-2,3,4,5-tetrahydrodipicolinate + NADPH + H(+) [RHEA:35331]
  (S)-2,3,4,5-tetrahydrodipicolinate + NAD(+) + H2O = (2S,4S)-4-hydroxy-2,3,4,5-tetrahydrodipicolinate + NADH + H(+) [RHEA:35323]

Sub-pathway: LL-2,6-diaminopimelate from (S)-tetrahydrodipicolinate (acetylase route)
Step 1 of 3: tetrahydrodipicolinate N-acetyltransferase (EC 2.3.1.89). Genes: dapH (STRCR_0291, G5JP57)
  (S)-2,3,4,5-tetrahydrodipicolinate + acetyl-CoA + H2O = L-2-acetamido-6-oxoheptanedioate + CoA [RHEA:13085]
Step 3 of 3: N-acetyldiaminopimelate deacetylase (EC 3.5.1.47). Genes: STRCR_0293 (G5JP58)
  N-acetyl-(2S,6S)-2,6-diaminopimelate + H2O = (2S,6S)-2,6-diaminopimelate + acetate [RHEA:20405]

Pathway: L-lysine biosynthesis via DAP pathway (amino-acid biosynthesis) in Streptococcus criceti HS-6.
